1-deoxy-D-xylulose 5-phosphate biosynthesis in Bifidobacterium scaligerum

Class: Metabolic intermediate biosynthesis. Proteins placed by automatic annotation (unreviewed entries).

Other members. Genes: CUU80_07690 (A0A2M9HPU5)
